Cell division > cell cycle organisation > metaphase to anaphase transition > Anaphase-Promoting Complex/Cyclosome (APC/C)-dependent ubiquitination > activator protein (CDC20)
Manihot esculenta, MapMan bin assignment (MapMan store resource 540)

Identifier: 13.2.4.1.4
Parent bin: Cell division > cell cycle organisation > metaphase to anaphase transition > Anaphase-Promoting Complex/Cyclosome (APC/C)-dependent ubiquitination

Genes assigned to this bin (3):
- LOC110621375 (cell division cycle 20.1, cofactor of APC complex)
- LOC110622353 (cell division cycle 20.1, cofactor of APC complex)
- LOC110623574 (cell division cycle 20.2, cofactor of APC complex)
